Target: Selenbp1
Organism: Rattus norvegicus (translated from human by orthology)
Identifier: F1LRJ9

Regulation collected from pathway and interaction resources:
- Foxp3 regulates transcription of Selenbp1 [HTRIdb; PMID 20554955]
- Binding partners, no direction known: A0A8I6A5Y4 [HPRD, SPIKE; PMID 16169070]; A6HGE1 [HPRD, Lit-BM-17, SPIKE; PMID 16169070, 21900206]; Lrif1 [HPRD, SPIKE; PMID 16169070]; Poldip2 [HPRD, SPIKE; PMID 16169070]; Trip13 [HPRD, HuRI, IntAct, SPIKE; PMID 16189514, 29892012, 31515488, 32296183]; Usp33 [IntAct, Lit-BM-17; PMID 19118533]